# Protein biosynthesis > ribosome biogenesis > rRNA biosynthesis > post-transcriptional rRNA modification > methylation > C/D small nucleolar ribonucleoprotein (snoRNP) rRNA methylation complex > auxiliary assembly component NUFIP

Organism: Carpinus fangiana
Source: MapMan bin assignment (PLAZA 5.0)

Genes assigned to this bin (1):
- Cfa010452

Identifier: 17.1.1.2.1.5.5
Parent bin: Protein biosynthesis > ribosome biogenesis > rRNA biosynthesis > post-transcriptional rRNA modification > methylation > C/D small nucleolar ribonucleoprotein (snoRNP) rRNA methylation complex
